D-ribose degradation in [Bacillus] enclensis

Class: Carbohydrate metabolism. Proteins placed by automatic annotation (unreviewed entries).

Sub-pathway: D-ribose 5-phosphate from beta-D-ribopyranose
Step 1 of 2: D-ribose pyranase (EC 5.4.99.62). Genes: rbsD (GA0061094_4184, A0A0V8H7E3)
  beta-D-ribopyranose = beta-D-ribofuranose [RHEA:25432]
Step 2 of 2: ribokinase (EC 2.7.1.15). Genes: rbsK (GA0061094_4183, A0A0V8H7I8)
  D-ribose + ATP = D-ribose 5-phosphate + ADP + H(+) [RHEA:13697]
